Organism: Neokomagataea tanensis AH13 NBRC 106556, genome GCF_006542335.1 (Alphaproteobacteria); 9 of 12 orthologous groups of one pathway present.

- ArgJ, Glutamate N-acetyltransferase (ornithine transacetylase) (COG1364; EC 2.3.1.1;EC 2.3.1.35): D5366_RS02485 (WP_141492156.1, 411 aa)
  L-glutamate + acetyl-CoA = N-acetyl-L-glutamate + CoA + H(+); N(2)-acetyl-L-ornithine + L-glutamate = N-acetyl-L-glutamate + L-ornithine
- ArgC, N-acetyl-gamma-glutamylphosphate reductase (COG0002; EC 1.2.1.38): D5366_RS05195 (WP_141492575.1, 299 aa)
  N-acetyl-L-glutamate 5-semialdehyde + phosphate + NADP(+) = N-acetyl-L-glutamyl 5-phosphate + NADPH + H(+)
- ArgD, Acetylornithine aminotransferase (COG4992; EC 2.6.1.11;EC 2.6.1.17): D5366_RS03210 (WP_141492264.1, 401 aa)
  N(2)-acetyl-L-ornithine + 2-oxoglutarate = N-acetyl-L-glutamate 5-semialdehyde + L-glutamate; N-succinyl-(2S,6S)-2,6-diaminopimelate + 2-oxoglutarate = (S)-2-succinylamino-6-oxoheptanedioate + L-glutamate
- ArgE, Acetylornithine deacetylase (COG0624; EC 3.5.1.16): D5366_RS05935 (WP_141493860.1, 365 aa), D5366_RS08520 (WP_240775225.1, 418 aa), D5366_RS09625 (WP_141493356.1, 417 aa), D5366_RS09800 (WP_170211079.1, 417 aa), D5366_RS10420 (WP_141493583.1, 470 aa), D5366_RS10795 (WP_141493647.1, 395 aa)
  N(2)-acetyl-L-ornithine + H2O = L-ornithine + acetate
- CarA, Carbamoylphosphate synthase small subunit (COG0505; EC 6.3.5.5): D5366_RS01190 (WP_141491945.1, 460 aa)
  hydrogencarbonate + L-glutamine + 2 ATP + H2O = carbamoyl phosphate + L-glutamate + 2 ADP + phosphate + 2 H(+)
- CarB, Carbamoylphosphate synthase large subunit (COG0458; EC 6.3.5.5): D5366_RS01195 (WP_141491946.1, 1084 aa)
  hydrogencarbonate + L-glutamine + 2 ATP + H2O = carbamoyl phosphate + L-glutamate + 2 ADP + phosphate + 2 H(+)
- ArgF, Ornithine carbamoyltransferase (COG0078; EC 2.1.3.3): D5366_RS03215 (WP_141492265.1, 322 aa)
  carbamoyl phosphate + L-ornithine = L-citrulline + phosphate + H(+)
- ArgG, Argininosuccinate synthase (COG0137; EC 6.3.4.5): D5366_RS00890 (WP_141491895.1, 410 aa)
  L-citrulline + L-aspartate + ATP = 2-(N(omega)-L-arginino)succinate + AMP + diphosphate + H(+)
- ArgH, Argininosuccinate lyase (COG0165; EC 4.3.2.1): D5366_RS02975 (WP_141492237.1, 478 aa)
  2-(N(omega)-L-arginino)succinate = fumarate + L-arginine
Not found in this genome: ArgA (COG1246), ArgB (COG0548), ArgD (COG0160)

Pathway or system: Arginine biosynthesis.
